Regulon: Potri.001G142200 targets
Species: Populus trichocarpa
Database: PlantRegMap
Method: promoter scan with the factor's binding motif, no further support

Genes with the motif in their promoter (105):
Potri.004G059300, Potri.010G148400, Potri.014G163600, Potri.017G114000, Potri.011G108100, Potri.014G146300, Potri.005G044000, Potri.T069200, Potri.001G124300, Potri.014G112700, Potri.001G258600, Potri.009G017100, Potri.004G095300, Potri.010G071100, Potri.003G105200, Potri.001G143800, Potri.011G042500, Potri.008G112400, Potri.008G166700, Potri.011G057800, Potri.003G066900, Potri.010G106100, Potri.011G015400, Potri.004G059400, Potri.T033200,
Potri.T054600, Potri.015G117200, Potri.002G232800, Potri.008G195900, Potri.001G212500, Potri.015G064200, Potri.010G203300, Potri.001G431500, Potri.001G324800, Potri.001G261900, Potri.001G043200, Potri.016G066300, Potri.001G351100, Potri.001G425400, Potri.007G029700, Potri.002G170000, Potri.004G149800, Potri.T148600, Potri.008G172200, Potri.005G065800, Potri.001G118000, Potri.001G211700, Potri.009G086400, Potri.005G207600, Potri.014G094400,
Potri.017G083700, Potri.002G014300, Potri.002G108500, Potri.011G069900, Potri.001G420100, Potri.001G434100, Potri.003G158500, Potri.003G013500, Potri.016G058000, Potri.006G150500, Potri.019G042100, Potri.016G008700, Potri.006G017000, Potri.019G068300, Potri.002G093600, Potri.006G193300, Potri.004G214300, Potri.003G168400, Potri.012G139800, Potri.016G025500, Potri.003G144200, Potri.009G123200, Potri.016G033100, Potri.013G038500, Potri.002G038700,
Potri.006G193500, Potri.013G028800, Potri.001G436700, Potri.007G109200, Potri.012G086700, Potri.006G095700, Potri.001G434600, Potri.013G077800, Potri.001G433300, Potri.001G105100, Potri.001G207800, Potri.001G431400, Potri.011G132800, Potri.004G112400, Potri.011G073800, Potri.002G145800, Potri.014G006800, Potri.002G150300, Potri.014G088900, Potri.009G160100, Potri.002G194900, Potri.010G086100, Potri.002G016300, Potri.002G067500, Potri.010G028600,
Potri.008G131300, Potri.014G143400, Potri.009G047100, Potri.010G094000, Potri.016G110300
